Organism: Nocardia neocaledoniensis. Proteins placed by automatic annotation (unreviewed entries).

Sub-pathway: alpha-ribazole from 5,6-dimethylbenzimidazole
Step 1 of 2: nicotinate-nucleotide--dimethylbenzimidazole phosphoribosyltransferase (EC 2.4.2.21). Genes: cobT (DFR69_114110, A0A317N578)
  5,6-dimethylbenzimidazole + nicotinate beta-D-ribonucleotide = alpha-ribazole 5'-phosphate + nicotinate + H(+) [RHEA:11196]

Pathway: alpha-ribazole biosynthesis (nucleoside biosynthesis) in Nocardia neocaledoniensis.
